Organism: Candidatus Accumulibacter aalborgensis. Proteins placed by automatic annotation (unreviewed entries).

Sub-pathway: 2-oxobutanoate from L-threonine
Step 1 of 1: threonine ammonia-lyase (EC 4.3.1.19). Genes: ilvA (ACCAA_1010005, A0A1A8XF92)
  L-threonine = 2-oxobutanoate + NH4(+) [RHEA:22108]

Sub-pathway: 2-oxobutanoate from pyruvate
Step 1 of 3: (R)-citramalate synthase (EC 2.3.3.21). Genes: ACCAA_10088 (A0A1A8XD57)
  pyruvate + acetyl-CoA + H2O = (3R)-citramalate + CoA + H(+) [RHEA:19045]

Sub-pathway: L-isoleucine from 2-oxobutanoate
Step 1 of 4: acetolactate synthase (EC 2.2.1.6). Genes: ilvB (ACCAA_190027, A0A1A8XI38), ilvN (ACCAA_190028, A0A1A8XJJ0), ilvI (ACCAA_220012, A0A1A8XLF0), ilvH (ACCAA_220013, A0A1A8XNH1)
  2 pyruvate + H(+) = (2S)-2-acetolactate + CO2 [RHEA:25249]
Step 2 of 4: ketol-acid reductoisomerase (NADP(+)) (EC 1.1.1.86); ketol-acid reductoisomerase [NAD(P)(+)] (EC 1.1.1.383). Genes: ilvC (ACCAA_220014, A0A1A8XK39)
  (2R)-2,3-dihydroxy-3-methylbutanoate + NADP(+) = (2S)-2-acetolactate + NADPH + H(+) [RHEA:22068]
  (2R,3R)-2,3-dihydroxy-3-methylpentanoate + NADP(+) = (S)-2-ethyl-2-hydroxy-3-oxobutanoate + NADPH + H(+) [RHEA:13493]
Step 3 of 4: dihydroxy-acid dehydratase (EC 4.2.1.9). Genes: ilvD (ACCAA_440041, A0A1A8XQX5)
  (2R,3R)-2,3-dihydroxy-3-methylpentanoate = (S)-3-methyl-2-oxopentanoate + H2O [RHEA:27694]
  (2R)-2,3-dihydroxy-3-methylbutanoate = 3-methyl-2-oxobutanoate + H2O [RHEA:24809]
Step 4 of 4: branched-chain-amino-acid transaminase (EC 2.6.1.42). Genes: ilvE (ACCAA_20159, A0A1A8XIU2)
  L-valine + 2-oxoglutarate = 3-methyl-2-oxobutanoate + L-glutamate [RHEA:24813]
  L-leucine + 2-oxoglutarate = 4-methyl-2-oxopentanoate + L-glutamate [RHEA:18321]
  L-isoleucine + 2-oxoglutarate = (S)-3-methyl-2-oxopentanoate + L-glutamate [RHEA:24801]

Pathway: L-isoleucine biosynthesis (amino-acid biosynthesis) in Candidatus Accumulibacter aalborgensis.
